# Protein modification > phosphorylation > bifunctional protein kinase and mRNA endoribonuclease (IRE)

Organism: Aquilegia oxysepala
Source: MapMan bin assignment (PLAZA 5.0)

Genes assigned to this bin (2):
- Aqoxy4G01969
- Aqoxy6G01584

Identifier: 18.4.12
Parent bin: Protein modification > phosphorylation
